# Quorum sensing - Vibrio tarriae
KEGG pathway vti02024
Organism: Vibrio tarriae (Prokaryotes > Bacteria > other Gammaproteobacteria > Vibrio)
The steps and any description are KEGG's general ones. This genome's genes are matched to them by orthology.
Only part of this genome's gene assignments is listed here.
Class: Cellular Processes > Cellular community - prokaryotes

Interactions and regulation (reference wiring, genes placed by orthology)
CEQ48_16050 [luxS] is linked to CEQ48_04735 [luxQ] via AI-2.
CEQ48_16050 [luxS] is linked to R-THMF (relation type not given).

Genes
CEQ48_12415: GTP cyclohydrolase [K01497; EC 3.5.4.25]
CEQ48_03310: 3-deoxy-7-phosphoheptulonate synthase [K01626; EC 2.5.1.54]
CEQ48_11490: 3-deoxy-7-phosphoheptulonate synthase [K01626; EC 2.5.1.54]
CEQ48_15395: 3-deoxy-7-phosphoheptulonate synthase [K01626; EC 2.5.1.54]
CEQ48_12895: anthranilate synthase component I [K01657; EC 4.1.3.27]
CEQ48_12900: anthranilate synthase component II [K01658; EC 4.1.3.27]
CEQ48_06615: long-chain fatty acid--CoA ligase [K01897; EC 6.2.1.3]
CEQ48_07310: AMP-dependent synthetase [K01897; EC 6.2.1.3]
CEQ48_09060: long-chain-fatty-acid--CoA ligase [K01897; EC 6.2.1.3]
CEQ48_07060: preprotein translocase subunit SecA [K03070; EC 7.4.2.8]
CEQ48_06140: preprotein translocase subunit SecY [K03076]
CEQ48_16035: signal recognition particle protein [K03106; EC 3.6.5.4]
CEQ48_16050: S-ribosylhomocysteine lyase [K07173; EC 4.4.1.21]
trbL (CEQ48_14975): type IV secretion system protein TrbL [K07344]
CEQ48_02905: two-component sensor histidine kinase [K07645; EC 2.7.13.3]
CEQ48_03345: oligopeptide transport system ATP-binding protein [K10823, K15583]
CEQ48_13280: oligopeptide transport system ATP-binding protein [K10823]
CEQ48_04735: ATPase [K10909; EC 2.7.13.3, 3.1.3.-]
CEQ48_05245: hybrid sensor histidine kinase/response regulator [K10916; EC 2.7.13.3, 3.1.3.-]
ribD (CEQ48_07615): riboflavin biosynthesis protein RibD [K11752; EC 3.5.4.26, 1.1.1.193]
CEQ48_13300: oligopeptide transport system substrate-binding protein [K15580]
oppB (CEQ48_13295): oligopeptide transporter permease [K15581]
CEQ48_13290: oligopeptide transport system permease protein [K15582]
oppD (CEQ48_13285): oligopeptide ABC transporter ATP-binding protein OppD [K15583]
trbJ (CEQ48_14985): type IV secretion system protein TrbJ [K20266]
